evm_27.TU.AmTr_v1.0_scaffold00019.427 targets (part 1 of 3)
Amborella trichopoda, PlantRegMap

Method: promoter scan with the factor's binding motif, no further support

Genes with the motif in their promoter (1670):
evm_27.TU.AmTr_v1.0_scaffold00072.112, evm_27.TU.AmTr_v1.0_scaffold00006.47, evm_27.TU.AmTr_v1.0_scaffold00044.18, evm_27.TU.AmTr_v1.0_scaffold00044.24, evm_27.TU.AmTr_v1.0_scaffold02445.1, evm_27.TU.AmTr_v1.0_scaffold00058.40, evm_27.TU.AmTr_v1.0_scaffold00037.120, evm_27.TU.AmTr_v1.0_scaffold00126.39, evm_27.TU.AmTr_v1.0_scaffold00203.9, evm_27.TU.AmTr_v1.0_scaffold00221.5, evm_27.TU.AmTr_v1.0_scaffold00083.45, evm_27.TU.AmTr_v1.0_scaffold00331.1, evm_27.TU.AmTr_v1.0_scaffold00075.33, evm_27.TU.AmTr_v1.0_scaffold00111.104, evm_27.TU.AmTr_v1.0_scaffold00156.7, evm_27.TU.AmTr_v1.0_scaffold00060.68, evm_27.TU.AmTr_v1.0_scaffold00028.137, evm_27.TU.AmTr_v1.0_scaffold00016.104, evm_27.TU.AmTr_v1.0_scaffold00169.10, evm_27.TU.AmTr_v1.0_scaffold00125.34, evm_27.TU.AmTr_v1.0_scaffold00002.161, evm_27.TU.AmTr_v1.0_scaffold00002.175, evm_27.TU.AmTr_v1.0_scaffold00001.103, evm_27.TU.AmTr_v1.0_scaffold00057.274, evm_27.TU.AmTr_v1.0_scaffold00100.45,
evm_27.TU.AmTr_v1.0_scaffold00003.332, evm_27.TU.AmTr_v1.0_scaffold00180.22, evm_27.TU.AmTr_v1.0_scaffold00054.16, evm_27.TU.AmTr_v1.0_scaffold00110.46, evm_27.TU.AmTr_v1.0_scaffold00110.32, evm_27.TU.AmTr_v1.0_scaffold00040.43, evm_27.TU.AmTr_v1.0_scaffold00034.100, evm_27.TU.AmTr_v1.0_scaffold00040.290, evm_27.TU.AmTr_v1.0_scaffold00023.216, evm_27.TU.AmTr_v1.0_scaffold00007.111, evm_27.TU.AmTr_v1.0_scaffold00027.52, evm_27.TU.AmTr_v1.0_scaffold00078.169, evm_27.TU.AmTr_v1.0_scaffold00032.121, evm_27.TU.AmTr_v1.0_scaffold00083.4, evm_27.TU.AmTr_v1.0_scaffold00034.4, evm_27.TU.AmTr_v1.0_scaffold00085.18, evm_27.TU.AmTr_v1.0_scaffold00001.298, evm_27.TU.AmTr_v1.0_scaffold00182.22, evm_27.TU.AmTr_v1.0_scaffold00072.111, evm_27.TU.AmTr_v1.0_scaffold00044.74, evm_27.TU.AmTr_v1.0_scaffold00007.268, evm_27.TU.AmTr_v1.0_scaffold01218.1, evm_27.TU.AmTr_v1.0_scaffold00020.44, evm_27.TU.AmTr_v1.0_scaffold00010.408, evm_27.TU.AmTr_v1.0_scaffold00019.86,
evm_27.TU.AmTr_v1.0_scaffold00086.49, evm_27.TU.AmTr_v1.0_scaffold00085.103, evm_27.TU.AmTr_v1.0_scaffold00025.78, evm_27.TU.AmTr_v1.0_scaffold00002.606, evm_27.TU.AmTr_v1.0_scaffold00014.1, evm_27.TU.AmTr_v1.0_scaffold00038.75, evm_27.TU.AmTr_v1.0_scaffold00023.30, evm_27.TU.AmTr_v1.0_scaffold00039.100, evm_27.TU.AmTr_v1.0_scaffold00353.3, evm_27.TU.AmTr_v1.0_scaffold00045.306, evm_27.TU.AmTr_v1.0_scaffold00061.71, evm_27.TU.AmTr_v1.0_scaffold00005.223, evm_27.TU.AmTr_v1.0_scaffold00052.95, evm_27.TU.AmTr_v1.0_scaffold00061.38, evm_27.TU.AmTr_v1.0_scaffold00235.10, evm_27.TU.AmTr_v1.0_scaffold00026.84, evm_27.TU.AmTr_v1.0_scaffold00025.154, evm_27.TU.AmTr_v1.0_scaffold00021.147, evm_27.TU.AmTr_v1.0_scaffold00133.20, evm_27.TU.AmTr_v1.0_scaffold00175.19, evm_27.TU.AmTr_v1.0_scaffold00060.69, evm_27.TU.AmTr_v1.0_scaffold00016.164, evm_27.TU.AmTr_v1.0_scaffold00056.101, evm_27.TU.AmTr_v1.0_scaffold00069.222, evm_27.TU.AmTr_v1.0_scaffold00013.145,
evm_27.TU.AmTr_v1.0_scaffold00019.187, evm_27.TU.AmTr_v1.0_scaffold00007.47, evm_27.TU.AmTr_v1.0_scaffold00021.286, evm_27.TU.AmTr_v1.0_scaffold00082.24, evm_27.TU.AmTr_v1.0_scaffold00134.37, evm_27.TU.AmTr_v1.0_scaffold00002.318, evm_27.TU.AmTr_v1.0_scaffold00016.367, evm_27.TU.AmTr_v1.0_scaffold00157.16, evm_27.TU.AmTr_v1.0_scaffold00121.11, evm_27.TU.AmTr_v1.0_scaffold00065.118, evm_27.TU.AmTr_v1.0_scaffold00066.209, evm_27.TU.AmTr_v1.0_scaffold00010.74, evm_27.TU.AmTr_v1.0_scaffold00061.276, evm_27.TU.AmTr_v1.0_scaffold00010.80, evm_27.TU.AmTr_v1.0_scaffold00011.48, evm_27.TU.AmTr_v1.0_scaffold00065.136, evm_27.TU.AmTr_v1.0_scaffold00086.65, evm_27.TU.AmTr_v1.0_scaffold00077.93, evm_27.TU.AmTr_v1.0_scaffold00022.377, evm_27.TU.AmTr_v1.0_scaffold00030.109, evm_27.TU.AmTr_v1.0_scaffold00054.75, evm_27.TU.AmTr_v1.0_scaffold00322.2, evm_27.TU.AmTr_v1.0_scaffold00062.172, evm_27.TU.AmTr_v1.0_scaffold00084.36, evm_27.TU.AmTr_v1.0_scaffold00023.25,
evm_27.TU.AmTr_v1.0_scaffold00144.41, evm_27.TU.AmTr_v1.0_scaffold00122.6, evm_27.TU.AmTr_v1.0_scaffold00001.292, evm_27.TU.AmTr_v1.0_scaffold00058.99, evm_27.TU.AmTr_v1.0_scaffold00105.2, evm_27.TU.AmTr_v1.0_scaffold00002.337, evm_27.TU.AmTr_v1.0_scaffold00021.123, evm_27.TU.AmTr_v1.0_scaffold00016.366, evm_27.TU.AmTr_v1.0_scaffold00051.54, evm_27.TU.AmTr_v1.0_scaffold00107.3, evm_27.TU.AmTr_v1.0_scaffold00131.9, evm_27.TU.AmTr_v1.0_scaffold00029.421, evm_27.TU.AmTr_v1.0_scaffold00045.12, evm_27.TU.AmTr_v1.0_scaffold00015.53, evm_27.TU.AmTr_v1.0_scaffold00194.8, evm_27.TU.AmTr_v1.0_scaffold00001.399, evm_27.TU.AmTr_v1.0_scaffold00014.37, evm_27.TU.AmTr_v1.0_scaffold00044.208, evm_27.TU.AmTr_v1.0_scaffold00138.4, evm_27.TU.AmTr_v1.0_scaffold00010.157, evm_27.TU.AmTr_v1.0_scaffold00085.89, evm_27.TU.AmTr_v1.0_scaffold00004.39, evm_27.TU.AmTr_v1.0_scaffold00019.131, evm_27.TU.AmTr_v1.0_scaffold00071.118, evm_27.TU.AmTr_v1.0_scaffold00197.8,
evm_27.TU.AmTr_v1.0_scaffold00023.9, evm_27.TU.AmTr_v1.0_scaffold00137.50, evm_27.TU.AmTr_v1.0_scaffold00017.284, evm_27.TU.AmTr_v1.0_scaffold00004.83, evm_27.TU.AmTr_v1.0_scaffold00041.9, evm_27.TU.AmTr_v1.0_scaffold00235.5, evm_27.TU.AmTr_v1.0_scaffold00079.55, evm_27.TU.AmTr_v1.0_scaffold00048.180, evm_27.TU.AmTr_v1.0_scaffold00125.20, evm_27.TU.AmTr_v1.0_scaffold00041.83, evm_27.TU.AmTr_v1.0_scaffold00071.167, evm_27.TU.AmTr_v1.0_scaffold00117.18, evm_27.TU.AmTr_v1.0_scaffold00101.62, evm_27.TU.AmTr_v1.0_scaffold00194.18, evm_27.TU.AmTr_v1.0_scaffold01045.1, evm_27.TU.AmTr_v1.0_scaffold00048.157, evm_27.TU.AmTr_v1.0_scaffold00011.172, evm_27.TU.AmTr_v1.0_scaffold00140.12, evm_27.TU.AmTr_v1.0_scaffold00143.16, evm_27.TU.AmTr_v1.0_scaffold00046.135, evm_27.TU.AmTr_v1.0_scaffold00001.421, evm_27.TU.AmTr_v1.0_scaffold00003.276, evm_27.TU.AmTr_v1.0_scaffold00074.101, evm_27.TU.AmTr_v1.0_scaffold00024.296, evm_27.TU.AmTr_v1.0_scaffold00109.7,
evm_27.TU.AmTr_v1.0_scaffold00513.1, evm_27.TU.AmTr_v1.0_scaffold00167.30, evm_27.TU.AmTr_v1.0_scaffold00013.158, evm_27.TU.AmTr_v1.0_scaffold00030.157, evm_27.TU.AmTr_v1.0_scaffold00064.69, evm_27.TU.AmTr_v1.0_scaffold00005.220, evm_27.TU.AmTr_v1.0_scaffold00045.61, evm_27.TU.AmTr_v1.0_scaffold00062.109, evm_27.TU.AmTr_v1.0_scaffold02280.2, evm_27.TU.AmTr_v1.0_scaffold00039.95, evm_27.TU.AmTr_v1.0_scaffold00006.128, evm_27.TU.AmTr_v1.0_scaffold00019.74, evm_27.TU.AmTr_v1.0_scaffold00019.442, evm_27.TU.AmTr_v1.0_scaffold00013.274, evm_27.TU.AmTr_v1.0_scaffold00029.28, evm_27.TU.AmTr_v1.0_scaffold00009.6, evm_27.TU.AmTr_v1.0_scaffold00092.55, evm_27.TU.AmTr_v1.0_scaffold00077.128, evm_27.TU.AmTr_v1.0_scaffold00053.75, evm_27.TU.AmTr_v1.0_scaffold00078.97, evm_27.TU.AmTr_v1.0_scaffold00046.54, evm_27.TU.AmTr_v1.0_scaffold00018.155, evm_27.TU.AmTr_v1.0_scaffold00001.167, evm_27.TU.AmTr_v1.0_scaffold00010.307, evm_27.TU.AmTr_v1.0_scaffold00001.558,
evm_27.TU.AmTr_v1.0_scaffold00040.159, evm_27.TU.AmTr_v1.0_scaffold00142.23, evm_27.TU.AmTr_v1.0_scaffold00002.8, evm_27.TU.AmTr_v1.0_scaffold00011.9, evm_27.TU.AmTr_v1.0_scaffold00059.191, evm_27.TU.AmTr_v1.0_scaffold00032.268, evm_27.TU.AmTr_v1.0_scaffold00009.311, evm_27.TU.AmTr_v1.0_scaffold00047.172, evm_27.TU.AmTr_v1.0_scaffold01536.1, evm_27.TU.AmTr_v1.0_scaffold00078.183, evm_27.TU.AmTr_v1.0_scaffold00108.26, evm_27.TU.AmTr_v1.0_scaffold00072.38, evm_27.TU.AmTr_v1.0_scaffold00007.57, evm_27.TU.AmTr_v1.0_scaffold00043.2, evm_27.TU.AmTr_v1.0_scaffold00038.194, evm_27.TU.AmTr_v1.0_scaffold00045.37, evm_27.TU.AmTr_v1.0_scaffold00017.107, evm_27.TU.AmTr_v1.0_scaffold00009.16, evm_27.TU.AmTr_v1.0_scaffold00147.19, evm_27.TU.AmTr_v1.0_scaffold00118.6, evm_27.TU.AmTr_v1.0_scaffold00056.41, evm_27.TU.AmTr_v1.0_scaffold00068.52, evm_27.TU.AmTr_v1.0_scaffold00057.92, evm_27.TU.AmTr_v1.0_scaffold00130.46, evm_27.TU.AmTr_v1.0_scaffold00004.201,
evm_27.TU.AmTr_v1.0_scaffold00057.188, evm_27.TU.AmTr_v1.0_scaffold00117.23, evm_27.TU.AmTr_v1.0_scaffold00037.20, evm_27.TU.AmTr_v1.0_scaffold00022.181, evm_27.TU.AmTr_v1.0_scaffold00105.21, evm_27.TU.AmTr_v1.0_scaffold00061.138, evm_27.TU.AmTr_v1.0_scaffold00133.16, evm_27.TU.AmTr_v1.0_scaffold04036.1, evm_27.TU.AmTr_v1.0_scaffold00067.54, evm_27.TU.AmTr_v1.0_scaffold00004.272, evm_27.TU.AmTr_v1.0_scaffold00036.52, evm_27.TU.AmTr_v1.0_scaffold00207.3, evm_27.TU.AmTr_v1.0_scaffold00009.207, evm_27.TU.AmTr_v1.0_scaffold00071.111, evm_27.TU.AmTr_v1.0_scaffold00049.27, evm_27.TU.AmTr_v1.0_scaffold00069.37, evm_27.TU.AmTr_v1.0_scaffold00002.73, evm_27.TU.AmTr_v1.0_scaffold00068.54, evm_27.TU.AmTr_v1.0_scaffold00045.327, evm_27.TU.AmTr_v1.0_scaffold00165.29, evm_27.TU.AmTr_v1.0_scaffold00061.259, evm_27.TU.AmTr_v1.0_scaffold00109.11, evm_27.TU.AmTr_v1.0_scaffold00079.54, evm_27.TU.AmTr_v1.0_scaffold00141.27, evm_27.TU.AmTr_v1.0_scaffold00166.44,
evm_27.TU.AmTr_v1.0_scaffold00012.259, evm_27.TU.AmTr_v1.0_scaffold00067.227, evm_27.TU.AmTr_v1.0_scaffold00035.66, evm_27.TU.AmTr_v1.0_scaffold00001.388, evm_27.TU.AmTr_v1.0_scaffold00071.108, evm_27.TU.AmTr_v1.0_scaffold00169.34, evm_27.TU.AmTr_v1.0_scaffold00007.21, evm_27.TU.AmTr_v1.0_scaffold00072.55, evm_27.TU.AmTr_v1.0_scaffold00031.68, evm_27.TU.AmTr_v1.0_scaffold00014.82, evm_27.TU.AmTr_v1.0_scaffold00016.99, evm_27.TU.AmTr_v1.0_scaffold00012.3, evm_27.TU.AmTr_v1.0_scaffold00209.7, evm_27.TU.AmTr_v1.0_scaffold00080.34, evm_27.TU.AmTr_v1.0_scaffold00039.193, evm_27.TU.AmTr_v1.0_scaffold00003.255, evm_27.TU.AmTr_v1.0_scaffold00009.278, evm_27.TU.AmTr_v1.0_scaffold00045.331, evm_27.TU.AmTr_v1.0_scaffold00056.130, evm_27.TU.AmTr_v1.0_scaffold00003.82, evm_27.TU.AmTr_v1.0_scaffold00116.28, evm_27.TU.AmTr_v1.0_scaffold00002.237, evm_27.TU.AmTr_v1.0_scaffold00074.42, evm_27.TU.AmTr_v1.0_scaffold00079.126, evm_27.TU.AmTr_v1.0_scaffold00137.62,
evm_27.TU.AmTr_v1.0_scaffold00022.332, evm_27.TU.AmTr_v1.0_scaffold00086.78, evm_27.TU.AmTr_v1.0_scaffold00154.56, evm_27.TU.AmTr_v1.0_scaffold00001.313, evm_27.TU.AmTr_v1.0_scaffold00057.192, evm_27.TU.AmTr_v1.0_scaffold00061.1, evm_27.TU.AmTr_v1.0_scaffold00073.55, evm_27.TU.AmTr_v1.0_scaffold00002.183, evm_27.TU.AmTr_v1.0_scaffold00010.480, evm_27.TU.AmTr_v1.0_scaffold00059.193, evm_27.TU.AmTr_v1.0_scaffold00051.72, evm_27.TU.AmTr_v1.0_scaffold00022.127, evm_27.TU.AmTr_v1.0_scaffold00117.31, evm_27.TU.AmTr_v1.0_scaffold00016.226, evm_27.TU.AmTr_v1.0_scaffold00059.229, evm_27.TU.AmTr_v1.0_scaffold00167.24, evm_27.TU.AmTr_v1.0_scaffold00121.36, evm_27.TU.AmTr_v1.0_scaffold00009.426, evm_27.TU.AmTr_v1.0_scaffold00038.7, evm_27.TU.AmTr_v1.0_scaffold00104.61, evm_27.TU.AmTr_v1.0_scaffold00055.8, evm_27.TU.AmTr_v1.0_scaffold00184.24, evm_27.TU.AmTr_v1.0_scaffold00120.60, evm_27.TU.AmTr_v1.0_scaffold00031.99, evm_27.TU.AmTr_v1.0_scaffold00044.213,
evm_27.TU.AmTr_v1.0_scaffold00003.35, evm_27.TU.AmTr_v1.0_scaffold00057.161, evm_27.TU.AmTr_v1.0_scaffold00007.125, evm_27.TU.AmTr_v1.0_scaffold00079.129, evm_27.TU.AmTr_v1.0_scaffold00017.100, evm_27.TU.AmTr_v1.0_scaffold00106.39, evm_27.TU.AmTr_v1.0_scaffold00007.122, evm_27.TU.AmTr_v1.0_scaffold00192.1, evm_27.TU.AmTr_v1.0_scaffold00013.54, evm_27.TU.AmTr_v1.0_scaffold00065.167, evm_27.TU.AmTr_v1.0_scaffold00001.191, evm_27.TU.AmTr_v1.0_scaffold02820.1, evm_27.TU.AmTr_v1.0_scaffold00100.36, evm_27.TU.AmTr_v1.0_scaffold00045.54, evm_27.TU.AmTr_v1.0_scaffold00075.15, evm_27.TU.AmTr_v1.0_scaffold00131.16, evm_27.TU.AmTr_v1.0_scaffold00100.41, evm_27.TU.AmTr_v1.0_scaffold00002.514, evm_27.TU.AmTr_v1.0_scaffold00051.11, evm_27.TU.AmTr_v1.0_scaffold00106.131, evm_27.TU.AmTr_v1.0_scaffold00047.21, evm_27.TU.AmTr_v1.0_scaffold00032.45, evm_27.TU.AmTr_v1.0_scaffold00155.20, evm_27.TU.AmTr_v1.0_scaffold00056.202, evm_27.TU.AmTr_v1.0_scaffold00038.46,
evm_27.TU.AmTr_v1.0_scaffold00088.14, evm_27.TU.AmTr_v1.0_scaffold00120.57, evm_27.TU.AmTr_v1.0_scaffold00154.28, evm_27.TU.AmTr_v1.0_scaffold00006.201, evm_27.TU.AmTr_v1.0_scaffold00109.51, evm_27.TU.AmTr_v1.0_scaffold00133.32, evm_27.TU.AmTr_v1.0_scaffold00013.96, evm_27.TU.AmTr_v1.0_scaffold00199.5, evm_27.TU.AmTr_v1.0_scaffold00001.461, evm_27.TU.AmTr_v1.0_scaffold00038.112, evm_27.TU.AmTr_v1.0_scaffold00061.19, evm_27.TU.AmTr_v1.0_scaffold00034.136, evm_27.TU.AmTr_v1.0_scaffold00010.546, evm_27.TU.AmTr_v1.0_scaffold00060.165, evm_27.TU.AmTr_v1.0_scaffold00012.188, evm_27.TU.AmTr_v1.0_scaffold00022.21, evm_27.TU.AmTr_v1.0_scaffold00090.11, evm_27.TU.AmTr_v1.0_scaffold00066.1, evm_27.TU.AmTr_v1.0_scaffold00165.7, evm_27.TU.AmTr_v1.0_scaffold00052.57, evm_27.TU.AmTr_v1.0_scaffold00009.238, evm_27.TU.AmTr_v1.0_scaffold00080.11, evm_27.TU.AmTr_v1.0_scaffold00089.77, evm_27.TU.AmTr_v1.0_scaffold00001.572, evm_27.TU.AmTr_v1.0_scaffold00012.301,
evm_27.TU.AmTr_v1.0_scaffold00049.226, evm_27.TU.AmTr_v1.0_scaffold00022.78, evm_27.TU.AmTr_v1.0_scaffold00034.84, evm_27.TU.AmTr_v1.0_scaffold02958.1, evm_27.TU.AmTr_v1.0_scaffold00103.50, evm_27.TU.AmTr_v1.0_scaffold00003.375, evm_27.TU.AmTr_v1.0_scaffold04861.2, evm_27.TU.AmTr_v1.0_scaffold00218.8, evm_27.TU.AmTr_v1.0_scaffold00057.56, evm_27.TU.AmTr_v1.0_scaffold00072.33, evm_27.TU.AmTr_v1.0_scaffold00066.80, evm_27.TU.AmTr_v1.0_scaffold00042.78, evm_27.TU.AmTr_v1.0_scaffold00022.241, evm_27.TU.AmTr_v1.0_scaffold00003.267, evm_27.TU.AmTr_v1.0_scaffold00092.157, evm_27.TU.AmTr_v1.0_scaffold00060.170, evm_27.TU.AmTr_v1.0_scaffold00009.310, evm_27.TU.AmTr_v1.0_scaffold03425.1, evm_27.TU.AmTr_v1.0_scaffold00019.404, evm_27.TU.AmTr_v1.0_scaffold00841.1, evm_27.TU.AmTr_v1.0_scaffold00078.143, evm_27.TU.AmTr_v1.0_scaffold00008.211, evm_27.TU.AmTr_v1.0_scaffold00046.124, evm_27.TU.AmTr_v1.0_scaffold00161.33, evm_27.TU.AmTr_v1.0_scaffold00077.226,
evm_27.TU.AmTr_v1.0_scaffold00051.43, evm_27.TU.AmTr_v1.0_scaffold00055.103, evm_27.TU.AmTr_v1.0_scaffold00030.122, evm_27.TU.AmTr_v1.0_scaffold00069.88, evm_27.TU.AmTr_v1.0_scaffold00017.148, evm_27.TU.AmTr_v1.0_scaffold00157.33, evm_27.TU.AmTr_v1.0_scaffold00073.63, evm_27.TU.AmTr_v1.0_scaffold00088.7, evm_27.TU.AmTr_v1.0_scaffold00029.410, evm_27.TU.AmTr_v1.0_scaffold00066.257, evm_27.TU.AmTr_v1.0_scaffold00080.67, evm_27.TU.AmTr_v1.0_scaffold00010.207, evm_27.TU.AmTr_v1.0_scaffold00005.132, evm_27.TU.AmTr_v1.0_scaffold00068.5, evm_27.TU.AmTr_v1.0_scaffold00004.130, evm_27.TU.AmTr_v1.0_scaffold03232.1, evm_27.TU.AmTr_v1.0_scaffold00029.57, evm_27.TU.AmTr_v1.0_scaffold00008.84, evm_27.TU.AmTr_v1.0_scaffold00080.65, evm_27.TU.AmTr_v1.0_scaffold00014.123, evm_27.TU.AmTr_v1.0_scaffold00070.78, evm_27.TU.AmTr_v1.0_scaffold00129.84, evm_27.TU.AmTr_v1.0_scaffold00044.227, evm_27.TU.AmTr_v1.0_scaffold00068.56, evm_27.TU.AmTr_v1.0_scaffold00167.8,
evm_27.TU.AmTr_v1.0_scaffold00066.161, evm_27.TU.AmTr_v1.0_scaffold00045.65, evm_27.TU.AmTr_v1.0_scaffold00030.27, evm_27.TU.AmTr_v1.0_scaffold00048.84, evm_27.TU.AmTr_v1.0_scaffold00019.427, evm_27.TU.AmTr_v1.0_scaffold00023.24, evm_27.TU.AmTr_v1.0_scaffold00156.6, evm_27.TU.AmTr_v1.0_scaffold00001.405, evm_27.TU.AmTr_v1.0_scaffold00350.2, evm_27.TU.AmTr_v1.0_scaffold00009.185, evm_27.TU.AmTr_v1.0_scaffold00014.8, evm_27.TU.AmTr_v1.0_scaffold00059.6, evm_27.TU.AmTr_v1.0_scaffold00135.4, evm_27.TU.AmTr_v1.0_scaffold00003.170, evm_27.TU.AmTr_v1.0_scaffold00013.238, evm_27.TU.AmTr_v1.0_scaffold01442.1, evm_27.TU.AmTr_v1.0_scaffold00075.5, evm_27.TU.AmTr_v1.0_scaffold00007.10, evm_27.TU.AmTr_v1.0_scaffold00029.281, evm_27.TU.AmTr_v1.0_scaffold00104.74, evm_27.TU.AmTr_v1.0_scaffold00057.94, evm_27.TU.AmTr_v1.0_scaffold00417.2, evm_27.TU.AmTr_v1.0_scaffold00071.55, evm_27.TU.AmTr_v1.0_scaffold00059.182, evm_27.TU.AmTr_v1.0_scaffold00088.102,
evm_27.TU.AmTr_v1.0_scaffold00024.200, evm_27.TU.AmTr_v1.0_scaffold00167.16, evm_27.TU.AmTr_v1.0_scaffold00040.300, evm_27.TU.AmTr_v1.0_scaffold00056.212, evm_27.TU.AmTr_v1.0_scaffold00009.250, evm_27.TU.AmTr_v1.0_scaffold00004.113, evm_27.TU.AmTr_v1.0_scaffold00086.112, evm_27.TU.AmTr_v1.0_scaffold00101.38, evm_27.TU.AmTr_v1.0_scaffold00013.211, evm_27.TU.AmTr_v1.0_scaffold00025.389, evm_27.TU.AmTr_v1.0_scaffold00033.11, evm_27.TU.AmTr_v1.0_scaffold00099.121, evm_27.TU.AmTr_v1.0_scaffold00008.156, evm_27.TU.AmTr_v1.0_scaffold00067.80, evm_27.TU.AmTr_v1.0_scaffold00078.204, evm_27.TU.AmTr_v1.0_scaffold00101.50, evm_27.TU.AmTr_v1.0_scaffold00017.108, evm_27.TU.AmTr_v1.0_scaffold00071.3, evm_27.TU.AmTr_v1.0_scaffold00031.111, evm_27.TU.AmTr_v1.0_scaffold00047.51, evm_27.TU.AmTr_v1.0_scaffold00021.62, evm_27.TU.AmTr_v1.0_scaffold00072.30, evm_27.TU.AmTr_v1.0_scaffold00001.340, evm_27.TU.AmTr_v1.0_scaffold03609.1, evm_27.TU.AmTr_v1.0_scaffold00065.133,
evm_27.TU.AmTr_v1.0_scaffold00055.83, evm_27.TU.AmTr_v1.0_scaffold00100.39, evm_27.TU.AmTr_v1.0_scaffold00022.102, evm_27.TU.AmTr_v1.0_scaffold00022.59, evm_27.TU.AmTr_v1.0_scaffold00011.126, evm_27.TU.AmTr_v1.0_scaffold00002.384, evm_27.TU.AmTr_v1.0_scaffold00116.36, evm_27.TU.AmTr_v1.0_scaffold00006.82, evm_27.TU.AmTr_v1.0_scaffold00028.39, evm_27.TU.AmTr_v1.0_scaffold00024.192, evm_27.TU.AmTr_v1.0_scaffold00095.13, evm_27.TU.AmTr_v1.0_scaffold00122.33, evm_27.TU.AmTr_v1.0_scaffold00008.131, evm_27.TU.AmTr_v1.0_scaffold00002.234, evm_27.TU.AmTr_v1.0_scaffold00046.16, evm_27.TU.AmTr_v1.0_scaffold00148.53, evm_27.TU.AmTr_v1.0_scaffold00021.51, evm_27.TU.AmTr_v1.0_scaffold00018.158, evm_27.TU.AmTr_v1.0_scaffold00217.2, evm_27.TU.AmTr_v1.0_scaffold00057.252, evm_27.TU.AmTr_v1.0_scaffold00017.270, evm_27.TU.AmTr_v1.0_scaffold00146.60, evm_27.TU.AmTr_v1.0_scaffold00022.126, evm_27.TU.AmTr_v1.0_scaffold00154.48, evm_27.TU.AmTr_v1.0_scaffold00066.151,
evm_27.TU.AmTr_v1.0_scaffold00116.18, evm_27.TU.AmTr_v1.0_scaffold00144.20, evm_27.TU.AmTr_v1.0_scaffold00106.30, evm_27.TU.AmTr_v1.0_scaffold00007.187, evm_27.TU.AmTr_v1.0_scaffold00089.44, evm_27.TU.AmTr_v1.0_scaffold00125.25, evm_27.TU.AmTr_v1.0_scaffold00033.148, evm_27.TU.AmTr_v1.0_scaffold00125.4, evm_27.TU.AmTr_v1.0_scaffold00007.406, evm_27.TU.AmTr_v1.0_scaffold00007.14, evm_27.TU.AmTr_v1.0_scaffold00167.3, evm_27.TU.AmTr_v1.0_scaffold00025.396, evm_27.TU.AmTr_v1.0_scaffold00014.31, evm_27.TU.AmTr_v1.0_scaffold00033.153, evm_27.TU.AmTr_v1.0_scaffold00002.9, evm_27.TU.AmTr_v1.0_scaffold00081.65, evm_27.TU.AmTr_v1.0_scaffold00040.17, evm_27.TU.AmTr_v1.0_scaffold00071.181, evm_27.TU.AmTr_v1.0_scaffold00011.34, evm_27.TU.AmTr_v1.0_scaffold00010.472, evm_27.TU.AmTr_v1.0_scaffold00064.82, evm_27.TU.AmTr_v1.0_scaffold00070.128, evm_27.TU.AmTr_v1.0_scaffold00041.59, evm_27.TU.AmTr_v1.0_scaffold04152.1, evm_27.TU.AmTr_v1.0_scaffold00007.361,
evm_27.TU.AmTr_v1.0_scaffold00001.308, evm_27.TU.AmTr_v1.0_scaffold00019.105, evm_27.TU.AmTr_v1.0_scaffold00033.200, evm_27.TU.AmTr_v1.0_scaffold00035.36, evm_27.TU.AmTr_v1.0_scaffold00026.103, evm_27.TU.AmTr_v1.0_scaffold00067.53, evm_27.TU.AmTr_v1.0_scaffold00005.131, evm_27.TU.AmTr_v1.0_scaffold00026.109, evm_27.TU.AmTr_v1.0_scaffold00036.105, evm_27.TU.AmTr_v1.0_scaffold00095.154, evm_27.TU.AmTr_v1.0_scaffold00023.67, evm_27.TU.AmTr_v1.0_scaffold00070.56, evm_27.TU.AmTr_v1.0_scaffold00111.34, evm_27.TU.AmTr_v1.0_scaffold00010.276, evm_27.TU.AmTr_v1.0_scaffold00110.88, evm_27.TU.AmTr_v1.0_scaffold00086.3, evm_27.TU.AmTr_v1.0_scaffold00025.28, evm_27.TU.AmTr_v1.0_scaffold00047.94, evm_27.TU.AmTr_v1.0_scaffold00156.34, evm_27.TU.AmTr_v1.0_scaffold00026.42, evm_27.TU.AmTr_v1.0_scaffold00103.18, evm_27.TU.AmTr_v1.0_scaffold00083.29, evm_27.TU.AmTr_v1.0_scaffold00134.14, evm_27.TU.AmTr_v1.0_scaffold00006.185, evm_27.TU.AmTr_v1.0_scaffold00104.63,
evm_27.TU.AmTr_v1.0_scaffold00032.158, evm_27.TU.AmTr_v1.0_scaffold00040.167, evm_27.TU.AmTr_v1.0_scaffold00029.181, evm_27.TU.AmTr_v1.0_scaffold00009.359, evm_27.TU.AmTr_v1.0_scaffold00128.15, evm_27.TU.AmTr_v1.0_scaffold00019.234, evm_27.TU.AmTr_v1.0_scaffold00135.41, evm_27.TU.AmTr_v1.0_scaffold00050.51, evm_27.TU.AmTr_v1.0_scaffold00100.42, evm_27.TU.AmTr_v1.0_scaffold00002.265, evm_27.TU.AmTr_v1.0_scaffold00009.97, evm_27.TU.AmTr_v1.0_scaffold00109.24, evm_27.TU.AmTr_v1.0_scaffold00088.64, evm_27.TU.AmTr_v1.0_scaffold00012.211, evm_27.TU.AmTr_v1.0_scaffold00031.60, evm_27.TU.AmTr_v1.0_scaffold00218.4, evm_27.TU.AmTr_v1.0_scaffold00069.164, evm_27.TU.AmTr_v1.0_scaffold00064.1, evm_27.TU.AmTr_v1.0_scaffold00066.203, evm_27.TU.AmTr_v1.0_scaffold00012.69, evm_27.TU.AmTr_v1.0_scaffold00106.61, evm_27.TU.AmTr_v1.0_scaffold00013.195, evm_27.TU.AmTr_v1.0_scaffold00142.22, evm_27.TU.AmTr_v1.0_scaffold00001.147, evm_27.TU.AmTr_v1.0_scaffold00058.115,
evm_27.TU.AmTr_v1.0_scaffold00066.15, evm_27.TU.AmTr_v1.0_scaffold00074.114, evm_27.TU.AmTr_v1.0_scaffold00004.195, evm_27.TU.AmTr_v1.0_scaffold05541.1, evm_27.TU.AmTr_v1.0_scaffold00085.102, evm_27.TU.AmTr_v1.0_scaffold00044.109, evm_27.TU.AmTr_v1.0_scaffold00006.66, evm_27.TU.AmTr_v1.0_scaffold00038.62, evm_27.TU.AmTr_v1.0_scaffold00142.19, evm_27.TU.AmTr_v1.0_scaffold00028.58, evm_27.TU.AmTr_v1.0_scaffold00021.82, evm_27.TU.AmTr_v1.0_scaffold00009.347, evm_27.TU.AmTr_v1.0_scaffold00031.61, evm_27.TU.AmTr_v1.0_scaffold00044.214, evm_27.TU.AmTr_v1.0_scaffold00008.239, evm_27.TU.AmTr_v1.0_scaffold00032.174, evm_27.TU.AmTr_v1.0_scaffold00081.16, evm_27.TU.AmTr_v1.0_scaffold00017.239, evm_27.TU.AmTr_v1.0_scaffold00078.10, evm_27.TU.AmTr_v1.0_scaffold00008.204, evm_27.TU.AmTr_v1.0_scaffold00071.12, evm_27.TU.AmTr_v1.0_scaffold00053.62, evm_27.TU.AmTr_v1.0_scaffold00087.34, evm_27.TU.AmTr_v1.0_scaffold00023.66, evm_27.TU.AmTr_v1.0_scaffold00018.163,
evm_27.TU.AmTr_v1.0_scaffold00110.116, evm_27.TU.AmTr_v1.0_scaffold00009.433, evm_27.TU.AmTr_v1.0_scaffold00060.91, evm_27.TU.AmTr_v1.0_scaffold00110.1, evm_27.TU.AmTr_v1.0_scaffold00017.280, evm_27.TU.AmTr_v1.0_scaffold00023.194, evm_27.TU.AmTr_v1.0_scaffold00036.127, evm_27.TU.AmTr_v1.0_scaffold00022.76, evm_27.TU.AmTr_v1.0_scaffold00060.115, evm_27.TU.AmTr_v1.0_scaffold00015.105, evm_27.TU.AmTr_v1.0_scaffold00030.196, evm_27.TU.AmTr_v1.0_scaffold00021.262, evm_27.TU.AmTr_v1.0_scaffold00019.254, evm_27.TU.AmTr_v1.0_scaffold00130.59, evm_27.TU.AmTr_v1.0_scaffold00366.1, evm_27.TU.AmTr_v1.0_scaffold00069.216, evm_27.TU.AmTr_v1.0_scaffold00067.184, evm_27.TU.AmTr_v1.0_scaffold00096.120, evm_27.TU.AmTr_v1.0_scaffold00101.137, evm_27.TU.AmTr_v1.0_scaffold00009.91, evm_27.TU.AmTr_v1.0_scaffold00120.13, evm_27.TU.AmTr_v1.0_scaffold00021.25, evm_27.TU.AmTr_v1.0_scaffold00106.2, evm_27.TU.AmTr_v1.0_scaffold00033.93, evm_27.TU.AmTr_v1.0_scaffold00007.98
